A KEGG organism pathway
Organism: Flagellimonas cixiensis (Prokaryotes > Bacteria > Bacteroidota > Flagellimonas)
Derived from the reference map by orthology, which does not show that the pathway is active here.
Only part of this genome's gene assignments is listed here.

## Reactions
* GTP => Formamidopyrimidine nucleoside triphosphate. GTP + H2O <=> Formamidopyrimidine nucleoside triphosphate (R00428, EC 3.5.4.16). Catalysed by GTP cyclohydrolase IA: folE (ABT310_02360), folE (ABT310_13345).
* Formamidopyrimidine nucleoside triphosphate => 2,5-Diaminopyrimidine nucleoside triphosphate. Formamidopyrimidine nucleoside triphosphate + H2O <=> 2,5-Diaminopyrimidine nucleoside triphosphate + Formate (R05046, EC 3.5.4.16). Catalysed by GTP cyclohydrolase IA: folE.
* 2,5-Diaminopyrimidine nucleoside triphosphate <=> 2,5-Diamino-6-(5'-triphosphoryl-3',4'-trihydroxy-2'-oxopentyl)-amino-4-oxopyrimidine (R05048, EC 3.5.4.16). Catalysed by GTP cyclohydrolase IA: folE.
* 2,5-Diamino-6-(5'-triphosphoryl-3',4'-trihydroxy-2'-oxopentyl)-amino-4-oxopyrimidine => 7,8-Dihydroneopterin 3'-triphosphate. 7,8-Dihydroneopterin 3'-triphosphate + H2O <=> 2,5-Diamino-6-(5'-triphosphoryl-3',4'-trihydroxy-2'-oxopentyl)-amino-4-oxopyrimidine (R04639, EC 3.5.4.16). Catalysed by GTP cyclohydrolase IA: folE.
* 7,8-Dihydroneopterin => 6-(Hydroxymethyl)-7,8-dihydropterin. 7,8-Dihydroneopterin <=> Glycolaldehyde + 6-(Hydroxymethyl)-7,8-dihydropterin (R03504, EC 4.1.2.25). Catalysed by 7,8-dihydroneopterin aldolase/epimerase/oxygenase: folB (ABT310_06230).
* 6-(Hydroxymethyl)-7,8-dihydropterin => Dihydropteroate. 6-(Hydroxymethyl)-7,8-dihydropterin + 4-Aminobenzoate <=> Dihydropteroate + H2O (R03066, EC 2.5.1.15). Catalysed by dihydropteroate synthase: folP (ABT310_02260).
* 6-Hydroxymethyl-7,8-dihydropterin diphosphate => Dihydropteroate. 6-Hydroxymethyl-7,8-dihydropterin diphosphate + 4-Aminobenzoate <=> Diphosphate + Dihydropteroate (R03067, EC 2.5.1.15). Catalysed by dihydropteroate synthase: folP.
* GTP => 2,5-Diamino-6-(5-phospho-D-ribosylamino)pyrimidin-4(3H)-one. GTP + 4 H2O <=> Formate + 2,5-Diamino-6-(5-phospho-D-ribosylamino)pyrimidin-4(3H)-one + 2 Orthophosphate (R00425, EC 3.5.4.25). Catalysed by 3,4-dihydroxy 2-butanone 4-phosphate synthase / GTP cyclohydrolase II: ribB (ABT310_14545).
* GTP => (8S)-3',8-Cyclo-7,8-dihydroguanosine 5'-triphosphate. GTP + S-Adenosyl-L-methionine + Reduced acceptor <=> (8S)-3',8-Cyclo-7,8-dihydroguanosine 5'-triphosphate + 5'-Deoxyadenosine + L-Methionine + Acceptor (R09394, EC 4.1.99.22). Catalysed by GTP 3',8-cyclase: moaA (ABT310_14625).
* 7,8-Dihydroneopterin => 7,8-Dihydroxanthopterin. 7,8-Dihydroneopterin + Oxygen <=> 7,8-Dihydroxanthopterin + Formate + Glycolaldehyde (R11037, EC 1.13.11.81). Catalysed by 7,8-dihydroneopterin aldolase/epimerase/oxygenase: folB.
* 7,8-Dihydroneopterin <=> 7,8-Dihydromonapterin (R11073, EC 5.1.99.8). Catalysed by 7,8-dihydroneopterin aldolase/epimerase/oxygenase: folB.

The pathway described above: Folate biosynthesis - Flagellimonas cixiensis
KEGG pathway fcx00790
Class: Metabolism > Metabolism of cofactors and vitamins
